EMBL GEMs Wenyingzhuangia fucanilytica CZ1127: Riboflavin metabolism
Organism: Wenyingzhuangia fucanilytica CZ1127
3 reactions and 3 genes.
The model file names no subsystems; reactions are grouped by the subsystem or pathway that their identifiers have in BiGG, VMH, KEGG or MetaCyc, so a group may be only a fragment of its pathway.

reaction | equation | compartment | EC | gene rule | PMID
ACP1_FMN: ACP1 FMN | FMN + H2O => Phosphate + Riboflavin | cytosol | 3.1.3.2 | WP_068824616.1 | -
GTPCII: GTP cyclohydrolase II | GTP + 3 H2O => Formate + 2 H+ + Diphosphate + 2 5 Diamino 6 hydroxy 4 5 phosphoribosylamino pyrimidine | cytosol | - | WP_068825021.1 | -
DHPPDA: Diaminohydroxyphosphoribosylaminopyrimidine deaminase | H+ + H2O + 2 5 Diamino 6 hydroxy 4 5 phosphoribosylamino pyrimidine => 5-Amino-6-(5'-phosphoribosylamino)uracil + Ammonium | cytosol | - | WP_068825967.1 | -